Organism: Cucumis sativus

Inferred computationally, by protein orthology, from the curated rice pathway; names of forms and residue numbers follow that pathway's proteins.

Steps:

(1) coumarinic acid-beta-D-glucoside+H2O->coumarinate+beta-D-glucose
Equation: coumarinic acid-beta-D-glucoside + H2O -> coumarinate + beta-D-glucose
Compartment: cytosol
Enzyme or catalyst: LOC101218046, beta-glucosidase activity (EC 3.2.1.21)
Where:
  coumarinic acid-beta-D-glucoside = 2-(beta-D-glucosyloxy)-cis-cinnamic acid
  coumarinate = 2-(beta-D-glucosyloxy)-cis-cinnamate
  beta-D-glucose = D-glucopyranose

Participating genes (1): LOC101218046

Name of the pathway: Coumarin biosynthesis (via 2-coumarate)
Plant Reactome R-CSA-1119284; GO: coumarin biosynthetic process (GO:0009805)

Part of: Secondary metabolism